Terpenoid backbone biosynthesis - Methanobrevibacter ruminantium
KEGG pathway mru00900
Organism: Methanobrevibacter ruminantium (Prokaryotes > Archaea > Methanobacteriota > Methanobrevibacter)
The steps and any description are KEGG's general ones. This genome's genes are matched to them by orthology.
Class: Metabolism > Metabolism of terpenoids and polyketides

Terpenoids, also known as isoprenoids, are a large class of natural products consisting of isoprene (C5) units. There are two biosynthetic pathways, the mevalonate pathway and the non-mevalonate pathway or the MEP/DOXP pathway, for the terpenoid building blocks: isopentenyl diphosphate (IPP) and dimethylallyl diphosphate (DMAPP). The action of prenyltransferases then generates higher-order building blocks: geranyl diphosphate (GPP), farsenyl diphosphate (FPP), and geranylgeranyl diphosphate (GGPP), which are the precursors of monoterpenoids (C10), sesquiterpenoids (C15), and diterpenoids (C20), respectively. Condensation of these building blocks gives rise to the precursors of sterols (C30) and carotenoids (C40). The MEP/DOXP pathway is absent in higher animals and fungi, but in green plants the MEP/DOXP and mevalonate pathways co-exist in separate cellular compartments. The MEP/DOXP pathway, operating in the plastids, is responsible for the formation of essential oil monoterpenes and linalyl acetate, some sesquiterpenes, diterpenes, and carotenoids and phytol. The mevalonate pathway, operating in the cytosol, gives rise to triterpenes, sterols, and most sesquiterpenes.

C5 isoprenoid biosynthesis, mevalonate pathway, archaea (module M00849, complete in this genome)
1) Acetyl-CoA <=> Acetoacetyl-CoA. 2 Acetyl-CoA <=> CoA + Acetoacetyl-CoA (R00238, EC 2.3.1.9). Catalysed by acetyl-CoA C-acetyltransferase: mru_1639.
2) Acetoacetyl-CoA + Acetyl-CoA => (S)-3-Hydroxy-3-methylglutaryl-CoA. (S)-3-Hydroxy-3-methylglutaryl-CoA + CoA <=> Acetyl-CoA + H2O + Acetoacetyl-CoA (R01978, EC 2.3.3.10). Catalysed by hydroxymethylglutaryl-CoA synthase: mru_1640.
3) (S)-3-Hydroxy-3-methylglutaryl-CoA => (R)-Mevalonate. (R)-Mevalonate + CoA + 2 NADP+ <=> (S)-3-Hydroxy-3-methylglutaryl-CoA + 2 NADPH + 2 H+ (R02082, EC 1.1.1.34). Catalysed by hydroxymethylglutaryl-CoA reductase (NADPH): hmgA (mru_1092).
4) (R)-Mevalonate => (R)-5-Phosphomevalonate. ATP + (R)-Mevalonate <=> ADP + (R)-5-Phosphomevalonate (R02245, EC 2.7.1.36). Catalysed by mevalonate kinase: mvk (mru_0920).
5) (R)-5-Phosphomevalonate => trans-Anhydromevalonate 5-phosphate. (R)-5-Phosphomevalonate <=> trans-Anhydromevalonate 5-phosphate + H2O (R12894, EC 4.2.1.182). Catalysed by phosphomecalonate degydratase small subunit: mru_0202; phosphomecalonate degydratase large subunit: mru_2095.
6) trans-Anhydromevalonate 5-phosphate => Isopentenyl phosphate. trans-Anhydromevalonate 5-phosphate <=> Isopentenyl phosphate + CO2 (R12895, EC 4.1.1.126). Catalysed by flavin prenyltransferase: ubiX (mru_1275); anhydromevalonate phosphate decarboxylase: mru_2187.
7) From the product of step 3: (R)-Mevalonate => (R)-Mevalonate 3-phosphate. Reaction R10779. No gene is listed for this step.
8) (R)-Mevalonate 3-phosphate => (R)-Mevalonate 3,5-bisphosphate. Reaction R10780. No gene is listed for this step.
9) (R)-Mevalonate 3,5-bisphosphate => Isopentenyl phosphate. Reaction R10781. No gene is listed for this step.
10) Isopentenyl phosphate => Isopentenyl diphosphate. ATP + Isopentenyl phosphate <=> ADP + Isopentenyl diphosphate (R10093, EC 2.7.4.26). Catalysed by isopentenyl phosphate kinase: mru_0921.
11) Isopentenyl diphosphate <=> Dimethylallyl diphosphate (R01123, EC 5.3.3.2). Catalysed by isopentenyl-diphosphate Delta-isomerase: fni (mru_0922).

C10-C20 isoprenoid biosynthesis, bacteria (module M00364, complete in this genome)
1) Dimethylallyl diphosphate + Isopentenyl diphosphate => Geranyl diphosphate. Dimethylallyl diphosphate + Isopentenyl diphosphate <=> Diphosphate + Geranyl diphosphate (R01658, EC 2.5.1.1). Catalysed by geranylgeranyl diphosphate synthase, type I: idsA (mru_0924).
2) Geranyl diphosphate + Isopentenyl diphosphate => trans,trans-Farnesyl diphosphate. Geranyl diphosphate + Isopentenyl diphosphate <=> Diphosphate + trans,trans-Farnesyl diphosphate (R02003, EC 2.5.1.10). Catalysed by geranylgeranyl diphosphate synthase, type I: idsA.
3) trans,trans-Farnesyl diphosphate + Isopentenyl diphosphate => Geranylgeranyl diphosphate. trans,trans-Farnesyl diphosphate + Isopentenyl diphosphate <=> Diphosphate + Geranylgeranyl diphosphate (R02061, EC 2.5.1.29). Catalysed by geranylgeranyl diphosphate synthase, type I: idsA.

Further reactions
Geranylgeranyl diphosphate => tritrans,heptacis-Undecaprenyl diphosphate. Geranylgeranyl diphosphate + 7 Isopentenyl diphosphate <=> 7 Diphosphate + tritrans,heptacis-Undecaprenyl diphosphate (R09730, EC 2.5.1.89). Catalysed by tritrans,polycis-undecaprenyl-diphosphate synthase [geranylgeranyl-diphosphate specific]: uppS (mru_1005).

Modules complete in this genome
C10-C20 isoprenoid biosynthesis, bacteria (M00364)
C10-C20 isoprenoid biosynthesis, archaea (M00365)
C5 isoprenoid biosynthesis, mevalonate pathway, archaea (M00849)
